UDP-D-glucuronate biosynthesis (from myo-inositol)

Organism: Physcomitrella patens
Source: Plant Reactome R-PPA-1119431

Inferred computationally, by protein orthology, from the curated rice pathway; names of forms and residue numbers follow that pathway's proteins.

Part of: Carbohydrate metabolism

Steps in order:

(1) Myo-inositol oxygenase
O2 + Ins → H2O + GlcA
Location: cytosol
Enzyme or catalyst: LOC112273496, inositol oxygenase activity (EC 1.13.99.1)
Where:
  Ins = myo-inositol
  GlcA = D-glucuronate
Leads to: step 2

(2) Glucuronokinase
GlcA + ATP → alpha-D-glucuronate 1-phosphate + ADP
Location: cytosol
Enzyme or catalyst: LOC112274695, glucuronokinase activity (EC 2.7.1.43)
Where:
  alpha-D-glucuronate 1-phosphate = D-glucuronate 1-phosphate
Leads to: step 3

(3) Glucuronate-1-phosphate uridylyltransferase
alpha-D-glucuronate 1-phosphate + UTP → UDP-GlcA + PPi
Location: cytosol
Enzyme or catalyst: Homologues of Glucuronate-1-phosphate uridylyltransferase (LOC_Os06g48760), glucuronate-1-phosphate uridylyltransferase activity (EC 2.7.7.44)
Where:
  UDP-GlcA = UDP-alpha-D-glucuronate(3-)
  Homologues of Glucuronate-1-phosphate uridylyltransferase (LOC_Os06g48760) = any of Pp3c7_22840, LOC112291294

Members (4): LOC112273496, LOC112274695, LOC112291294, Pp3c7_22840